Organism: Rattus norvegicus (translated from human by orthology)
Evidence: text mining, prediction, high-throughput screens or automatic expansion of pathway diagrams; not curated as such by hand

Text-mined or predicted regulation:
- Transcription factors without a cited paper, each regulates transcription of [this gene product]: A0A8I5ZMQ8, Prdm14, Tfap2c [PAZAR, DoRothEA confidence D]; A0A8I5ZMT2, A0A8I6ADX8, A6ILF7, A6IUK8, A6K7B1, Atf3, B0BMU5, Cebpb, Elf3, Eomes, Esr1, Fosl1, Fosl2, Foxo1, Foxp1, Gata1, Hnf1b, Hoxb7, Irf1, Jund, Klf6, Mafg, Max, Nfic, Nme2, Nr3c1, Onecut1, Pdx1, Pgr, Prox1, Rela, Satb1, Setdb1, Sox10, Sp1, Tal1, Tcf12, Tp53, Twist1, Usf2, Zzz3 [ReMap, DoRothEA confidence D]; A6HB98, Smad3, Tead4 [ARACNe-GTEx, ReMap, DoRothEA confidence C]; A6HID6, Arnt, Grhl2, Lhx2, Tp63 [HOCOMOCO, ReMap, DoRothEA confidence C]; A6IHU9, Cdx2, Jun, Lef1, Meis1, Pax6, Prdm1, Runx2, Sox11 [JASPAR, ReMap, DoRothEA confidence C]; Fos, Gata2, Mitf [PAZAR, ReMap, DoRothEA confidence B]; Foxa1 [JASPAR, PAZAR, ReMap, DoRothEA confidence B]; Gata3 [HOCOMOCO, JASPAR, PAZAR, ReMap, DoRothEA confidence B]; Gata6, Tcf7l2 [HOCOMOCO, JASPAR, ReMap, DoRothEA confidence C]

Target: Mid1
Identifier: P82458
Protein name: E3 ubiquitin-protein ligase MID1